# Lipoic acid metabolism - Streptomyces kordofanensis
KEGG pathway skor00785
Organism: Streptomyces kordofanensis (Prokaryotes > Bacteria > Actinomycetota > Streptomyces)
The steps and any description are KEGG's general ones. This genome's genes are matched to them by orthology.
Only part of this genome's gene assignments is listed here.
Class: Metabolism > Metabolism of cofactors and vitamins

Glycine cleavage system (module M00621, partly present)
1) Glycine + Lipoylprotein => [Protein]-S8-aminomethyldihydrolipoyllysine + CO2. Reaction R03425.
2) [Protein]-S8-aminomethyldihydrolipoyllysine + Tetrahydrofolate <=> Dihydrolipoylprotein + 5,10-Methylenetetrahydrofolate + Ammonia (R04125, EC 2.1.2.10). Catalysed by glycine cleavage system T protein (aminomethyltransferase): gcvT (LUW75_05510).
3) Dihydrolipoylprotein <=> Lipoylprotein. Dihydrolipoylprotein + NAD+ <=> Lipoylprotein + NADH + H+ (R03815, EC 1.8.1.4). Catalysed by dihydrolipoyl dehydrogenase: lpdA (LUW75_12095), lpdA (LUW75_18535).
4) From the substrate of step 2: Glycine + Tetrahydrofolate => Ammonia + 5,10-Methylenetetrahydrofolate. Glycine + Tetrahydrofolate + NAD+ <=> 5,10-Methylenetetrahydrofolate + Ammonia + CO2 + NADH + H+ (R01221, EC 1.4.1.27). Catalysed by dihydrolipoyl dehydrogenase: lpdA; glycine cleavage system T protein (aminomethyltransferase): gcvT.

Further reactions
- Enzyme N6-(dihydrolipoyl)lysine <=> Enzyme N6-(lipoyl)lysine. Enzyme N6-(dihydrolipoyl)lysine + NAD+ <=> Enzyme N6-(lipoyl)lysine + NADH + H+ (R07618, EC 1.8.1.4). Catalysed by dihydrolipoyl dehydrogenase: lpdA.
- Links Thiamin diphosphate + 3-Methyl-2-oxobutanoic acid and 2-Methyl-1-hydroxypropyl-ThPP. 3-Methyl-2-oxobutanoic acid + Thiamin diphosphate <=> 2-Methyl-1-hydroxypropyl-ThPP + CO2 (R07599, EC 1.2.4.4). Catalysed by 2-oxoisovalerate dehydrogenase E1 component subunit alpha: pdhA (LUW75_12670), pdhA (LUW75_12735).
- Links 2-Methyl-1-hydroxypropyl-ThPP + Enzyme N6-(lipoyl)lysine and Thiamin diphosphate + [Dihydrolipoyllysine-residue (2-methylpropanoyl)transferase] S-(2-methylpropanoyl)dihydrolipoyllysine. 2-Methyl-1-hydroxypropyl-ThPP + Enzyme N6-(lipoyl)lysine <=> [Dihydrolipoyllysine-residue (2-methylpropanoyl)transferase] S-(2-methylpropanoyl)dihydrolipoyllysine + Thiamin diphosphate (R07600, EC 1.2.4.4). Catalysed by 2-oxoisovalerate dehydrogenase E1 component subunit alpha: pdhA.
- Links Thiamin diphosphate + 4-Methyl-2-oxopentanoate and 3-Methyl-1-hydroxybutyl-ThPP. 4-Methyl-2-oxopentanoate + Thiamin diphosphate <=> 3-Methyl-1-hydroxybutyl-ThPP + CO2 (R07601, EC 1.2.4.4). Catalysed by 2-oxoisovalerate dehydrogenase E1 component subunit alpha: pdhA.
- Links 3-Methyl-1-hydroxybutyl-ThPP + Enzyme N6-(lipoyl)lysine and Thiamin diphosphate + [Dihydrolipoyllysine-residue (2-methylpropanoyl)transferase] S-(3-methylbutanoyl)dihydrolipoyllysine. 3-Methyl-1-hydroxybutyl-ThPP + Enzyme N6-(lipoyl)lysine <=> [Dihydrolipoyllysine-residue (2-methylpropanoyl)transferase] S-(3-methylbutanoyl)dihydrolipoyllysine + Thiamin diphosphate (R07602, EC 1.2.4.4). Catalysed by 2-oxoisovalerate dehydrogenase E1 component subunit alpha: pdhA.
- Links Thiamin diphosphate + (S)-3-Methyl-2-oxopentanoic acid and 2-Methyl-1-hydroxybutyl-ThPP. (S)-3-Methyl-2-oxopentanoic acid + Thiamin diphosphate <=> 2-Methyl-1-hydroxybutyl-ThPP + CO2 (R07603, EC 1.2.4.4). Catalysed by 2-oxoisovalerate dehydrogenase E1 component subunit alpha: pdhA.
- Links 2-Methyl-1-hydroxybutyl-ThPP + Enzyme N6-(lipoyl)lysine and Thiamin diphosphate + [Dihydrolipoyllysine-residue (2-methylpropanoyl)transferase] S-(2-methylbutanoyl)dihydrolipoyllysine. 2-Methyl-1-hydroxybutyl-ThPP + Enzyme N6-(lipoyl)lysine <=> [Dihydrolipoyllysine-residue (2-methylpropanoyl)transferase] S-(2-methylbutanoyl)dihydrolipoyllysine + Thiamin diphosphate (R07604, EC 1.2.4.4). Catalysed by 2-oxoisovalerate dehydrogenase E1 component subunit alpha: pdhA.
